Purine metabolism - Psychromonas ingrahamii
KEGG pathway pin00230
Organism: Psychromonas ingrahamii (Prokaryotes > Bacteria > other Gammaproteobacteria > Psychromonas)
The steps and any description are KEGG's general ones. This genome's genes are matched to them by orthology.
Class: Metabolism > Nucleotide metabolism

De novo purine biosynthesis, PRPP + glutamine => IMP (module M00048, complete in this genome):
1) 5-Phospho-alpha-D-ribose 1-diphosphate + L-Glutamine => 5-Phosphoribosylamine. 5-Phosphoribosylamine + Diphosphate + L-Glutamate <=> L-Glutamine + 5-Phospho-alpha-D-ribose 1-diphosphate + H2O (R01072, EC 2.4.2.14). Catalysed by amidophosphoribosyltransferase: Ping_1965.
2) 5-Phosphoribosylamine => 5'-Phosphoribosylglycinamide. ATP + 5-Phosphoribosylamine + Glycine <=> ADP + Orthophosphate + 5'-Phosphoribosylglycinamide (R04144, EC 6.3.4.13). Catalysed by phosphoribosylamine---glycine ligase: Ping_3219.
3) 5'-Phosphoribosylglycinamide => 5'-Phosphoribosyl-N-formylglycinamide. 10-Formyltetrahydrofolate + 5'-Phosphoribosylglycinamide <=> Tetrahydrofolate + 5'-Phosphoribosyl-N-formylglycinamide (R04325, EC 2.1.2.2). Catalysed by phosphoribosylglycinamide formyltransferase 1: Ping_1068. Alternatively: Formate + ATP + 5'-Phosphoribosylglycinamide <=> ADP + Orthophosphate + 5'-Phosphoribosyl-N-formylglycinamide (R06974, EC 6.3.1.21). Catalysed by phosphoribosylglycinamide formyltransferase 2: Ping_2234.
4) 5'-Phosphoribosyl-N-formylglycinamide => 2-(Formamido)-N1-(5'-phosphoribosyl)acetamidine. ATP + 5'-Phosphoribosyl-N-formylglycinamide + L-Glutamine + H2O <=> ADP + Orthophosphate + 2-(Formamido)-N1-(5'-phosphoribosyl)acetamidine + L-Glutamate (R04463, EC 6.3.5.3). Catalysed by phosphoribosylformylglycinamidine synthase: Ping_3318.
5) 2-(Formamido)-N1-(5'-phosphoribosyl)acetamidine => Aminoimidazole ribotide. ATP + 2-(Formamido)-N1-(5'-phosphoribosyl)acetamidine <=> ADP + Orthophosphate + Aminoimidazole ribotide (R04208, EC 6.3.3.1). Catalysed by phosphoribosylformylglycinamidine cyclo-ligase: Ping_1069.
6) Aminoimidazole ribotide => 5-Carboxyamino-1-(5-phospho-D-ribosyl)imidazole. ATP + Aminoimidazole ribotide + HCO3- <=> ADP + Orthophosphate + 5-Carboxyamino-1-(5-phospho-D-ribosyl)imidazole (R07404, EC 6.3.4.18). Catalysed by 5-(carboxyamino)imidazole ribonucleotide synthase: Ping_2049.
7) 5-Carboxyamino-1-(5-phospho-D-ribosyl)imidazole <=> 1-(5-Phospho-D-ribosyl)-5-amino-4-imidazolecarboxylate (R07405, EC 5.4.99.18). Catalysed by 5-(carboxyamino)imidazole ribonucleotide mutase: Ping_0073, Ping_2048.
8) 1-(5-Phospho-D-ribosyl)-5-amino-4-imidazolecarboxylate <=> 1-(5'-Phosphoribosyl)-5-amino-4-(N-succinocarboxamide)-imidazole. ATP + 1-(5-Phospho-D-ribosyl)-5-amino-4-imidazolecarboxylate + L-Aspartate <=> ADP + Orthophosphate + 1-(5'-Phosphoribosyl)-5-amino-4-(N-succinocarboxamide)-imidazole (R04591, EC 6.3.2.6). Catalysed by phosphoribosylaminoimidazole-succinocarboxamide synthase: Ping_1862.
9) 1-(5'-Phosphoribosyl)-5-amino-4-(N-succinocarboxamide)-imidazole <=> 1-(5'-Phosphoribosyl)-5-amino-4-imidazolecarboxamide. 1-(5'-Phosphoribosyl)-5-amino-4-(N-succinocarboxamide)-imidazole <=> Fumarate + 1-(5'-Phosphoribosyl)-5-amino-4-imidazolecarboxamide (R04559, EC 4.3.2.2). Catalysed by adenylosuccinate lyase: Ping_0961.
10) 1-(5'-Phosphoribosyl)-5-amino-4-imidazolecarboxamide => 1-(5'-Phosphoribosyl)-5-formamido-4-imidazolecarboxamide. 10-Formyltetrahydrofolate + 1-(5'-Phosphoribosyl)-5-amino-4-imidazolecarboxamide <=> Tetrahydrofolate + 1-(5'-Phosphoribosyl)-5-formamido-4-imidazolecarboxamide (R04560, EC 2.1.2.3). Catalysed by phosphoribosylaminoimidazolecarboxamide formyltransferase / IMP cyclohydrolase: Ping_3220.
11) 1-(5'-Phosphoribosyl)-5-formamido-4-imidazolecarboxamide <=> IMP. IMP + H2O <=> 1-(5'-Phosphoribosyl)-5-formamido-4-imidazolecarboxamide (R01127, EC 3.5.4.10). Catalysed by phosphoribosylaminoimidazolecarboxamide formyltransferase / IMP cyclohydrolase: Ping_3220.

Guanine ribonucleotide biosynthesis, IMP => GDP,GTP (module M00050, complete in this genome):
1) IMP => Xanthosine 5'-phosphate. IMP + NAD+ + H2O <=> Xanthosine 5'-phosphate + NADH + H+ (R01130, EC 1.1.1.205). Catalysed by IMP dehydrogenase: Ping_2950.
2) Xanthosine 5'-phosphate => GMP. ATP + Xanthosine 5'-phosphate + Ammonia <=> AMP + Diphosphate + GMP (R01230, EC 6.3.5.2). Catalysed by GMP synthase (glutamine-hydrolysing): Ping_2949. Alternatively: ATP + Xanthosine 5'-phosphate + L-Glutamine + H2O <=> AMP + Diphosphate + GMP + L-Glutamate (R01231, EC 6.3.5.2). Catalysed by GMP synthase (glutamine-hydrolysing): Ping_2949.
3) GMP <=> GDP. ATP + GMP <=> ADP + GDP (R00332, EC 2.7.4.8). Catalysed by guanylate kinase: Ping_3623.
4) GDP <=> GTP. ATP + GDP <=> ADP + GTP (R00330, EC 2.7.4.6). Catalysed by nucleoside-diphosphate kinase: Ping_3326.

Adenine ribonucleotide biosynthesis, IMP => ADP,ATP (module M00049, complete in this genome):
1) IMP => N6-(1,2-Dicarboxyethyl)-AMP. GTP + IMP + L-Aspartate <=> GDP + Orthophosphate + N6-(1,2-Dicarboxyethyl)-AMP (R01135, EC 6.3.4.4). Catalysed by adenylosuccinate synthase: Ping_3234.
2) N6-(1,2-Dicarboxyethyl)-AMP => AMP. N6-(1,2-Dicarboxyethyl)-AMP <=> Fumarate + AMP (R01083, EC 4.3.2.2). Catalysed by adenylosuccinate lyase: Ping_0961.
3) AMP <=> ADP. ATP + AMP <=> 2 ADP (R00127, EC 2.7.4.3). Catalysed by adenylate kinase: Ping_0957.
4) ADP <=> ATP. ATP + NDP <=> ADP + Nucleoside triphosphate (R00331, EC 2.7.4.6). Catalysed by nucleoside-diphosphate kinase: Ping_3326.

Deoxyribonucleotide biosynthesis, ADP/GDP/CDP/UDP => dATP/dGTP/dCTP/dUTP (module M00053, complete in this genome):
1) ADP => dADP. dADP + Thioredoxin disulfide + H2O <=> Thioredoxin + ADP (R02017, EC 1.17.4.1). Catalysed by ribonucleoside-diphosphate reductase alpha chain: Ping_1112; ribonucleoside-diphosphate reductase beta chain: Ping_1109.
2) dADP <=> dATP. ATP + dADP <=> ADP + dATP (R01137, EC 2.7.4.6). Catalysed by nucleoside-diphosphate kinase: Ping_3326.
3) New starting compound: GDP => dGDP. dGDP + Thioredoxin disulfide + H2O <=> GDP + Thioredoxin (R02019, EC 1.17.4.1). Catalysed by ribonucleoside-diphosphate reductase alpha chain: Ping_1112; ribonucleoside-diphosphate reductase beta chain: Ping_1109.
4) dGDP <=> dGTP. ATP + dGDP <=> ADP + dGTP (R01857, EC 2.7.4.6). Catalysed by nucleoside-diphosphate kinase: Ping_3326.
5) New starting compound: CDP => dCDP. dCDP + Thioredoxin disulfide + H2O <=> Thioredoxin + CDP (R02024, EC 1.17.4.1). Catalysed by ribonucleoside-diphosphate reductase alpha chain: Ping_1112; ribonucleoside-diphosphate reductase beta chain: Ping_1109.
6) dCDP => dCTP. ATP + dCDP <=> ADP + dCTP (R02326, EC 2.7.4.6). Catalysed by nucleoside-diphosphate kinase: Ping_3326.
7) New starting compound: UDP => dUDP. dUDP + Thioredoxin disulfide + H2O <=> Thioredoxin + UDP (R02018, EC 1.17.4.1). Catalysed by ribonucleoside-diphosphate reductase alpha chain: Ping_1112; ribonucleoside-diphosphate reductase beta chain: Ping_1109.
8) dUDP => dUTP. ATP + dUDP <=> ADP + dUTP (R02331, EC 2.7.4.6). Catalysed by nucleoside-diphosphate kinase: Ping_3326.

Adenine ribonucleotide degradation, AMP => Urate (module M00958, partly present):
1) AMP => IMP. Reaction R00181. No gene is listed for this step.
2) IMP => Inosine. IMP + H2O <=> Inosine + Orthophosphate (R01126, EC 3.1.3.5, 3.1.3.-). Catalysed by 5'/3'-nucleotidase: Ping_0675; 5'-nucleotidase / UDP-sugar diphosphatase: Ping_2695; GMP/IMP 5'-nucleotidase: Ping_0151, Ping_0156.
3) From the substrate of step 1: AMP => Adenosine. AMP + H2O <=> Adenosine + Orthophosphate (R00183, EC 3.1.3.5). Catalysed by 5'/3'-nucleotidase: Ping_0675; 5'-nucleotidase / UDP-sugar diphosphatase: Ping_2695.
4) Adenosine => Inosine. Adenosine + H2O <=> Inosine + Ammonia (R01560, EC 3.5.4.4). Catalysed by adenosine deaminase: Ping_1455; purine-nucleoside/S-methyl-5'-thioadenosine phosphorylase / adenosine deaminase: Ping_3264.
5) Inosine <=> Hypoxanthine. Inosine + Orthophosphate <=> Hypoxanthine + alpha-D-Ribose 1-phosphate (R01863, EC 2.4.2.1). Catalysed by purine-nucleoside phosphorylase: Ping_2864; purine-nucleoside/S-methyl-5'-thioadenosine phosphorylase / adenosine deaminase: Ping_3264; purine/pyrimidine-nucleoside phosphorylase: Ping_3196.
6) Hypoxanthine => Xanthine. Reaction R01768 or R01769. No gene is listed for this step.
7) Xanthine => Urate. Reaction R02103 or R02107. No gene is listed for this step.

Guanine ribonucleotide degradation, GMP => Urate (module M00959, partly present):
1) GMP => Guanosine. GMP + H2O <=> Guanosine + Orthophosphate (R01227, EC 3.1.3.5, 3.1.3.-). Catalysed by 5'/3'-nucleotidase: Ping_0675; 5'-nucleotidase / UDP-sugar diphosphatase: Ping_2695; GMP/IMP 5'-nucleotidase: Ping_0151, Ping_0156.
2) Guanosine <=> Guanine. Guanosine + Orthophosphate <=> Guanine + alpha-D-Ribose 1-phosphate (R02147, EC 2.4.2.1). Catalysed by purine-nucleoside phosphorylase: Ping_2864; purine-nucleoside/S-methyl-5'-thioadenosine phosphorylase / adenosine deaminase: Ping_3264; purine/pyrimidine-nucleoside phosphorylase: Ping_3196.
3) Guanine => Xanthine. Reaction R01676. No gene is listed for this step.
4) Xanthine => Urate. Reaction R02103 or R02107. No gene is listed for this step.

Further reactions:
* D-Ribose 5-phosphate => 5-Phospho-alpha-D-ribose 1-diphosphate. ATP + D-Ribose 5-phosphate <=> AMP + 5-Phospho-alpha-D-ribose 1-diphosphate (R01049, EC 2.7.6.1). Catalysed by ribose-phosphate pyrophosphokinase: Ping_0911.
* 1-(5'-Phosphoribosyl)-5-amino-4-imidazolecarboxamide <=> 5-Amino-4-imidazolecarboxyamide. 1-(5'-Phosphoribosyl)-5-amino-4-imidazolecarboxamide + Diphosphate <=> 5-Amino-4-imidazolecarboxyamide + 5-Phospho-alpha-D-ribose 1-diphosphate (R04378, EC 2.4.2.7). Catalysed by adenine phosphoribosyltransferase: Ping_2278.
* AMP => Adenine. AMP + H2O <=> Adenine + D-Ribose 5-phosphate (R00182, EC 3.2.2.4). Catalysed by pyrimidine/purine-5'-nucleotide nucleosidase: Ping_2775.
* Adenine => Hypoxanthine. Adenine + H2O <=> Hypoxanthine + Ammonia (R01244, EC 3.5.4.2). Catalysed by adenine deaminase: Ping_0692.
* Adenine <=> Deoxyadenosine. Deoxyadenosine + Orthophosphate <=> Adenine + 2-Deoxy-D-ribose 1-phosphate (R02557, EC 2.4.2.1). Catalysed by purine-nucleoside phosphorylase: Ping_2864.
* dAMP <=> dADP. ATP + dAMP <=> ADP + dADP (R01547, EC 2.7.4.3). Catalysed by adenylate kinase: Ping_0957.
* dAMP <=> Deoxyadenosine. dAMP + H2O <=> Deoxyadenosine + Orthophosphate (R02088, EC 3.1.3.5). Catalysed by 5'/3'-nucleotidase: Ping_0675; 5'-nucleotidase / UDP-sugar diphosphatase: Ping_2695.
* Deoxyadenosine => Deoxyinosine. Deoxyadenosine + H2O <=> Deoxyinosine + Ammonia (R02556, EC 3.5.4.4). Catalysed by adenosine deaminase: Ping_1455.
* Deoxyinosine <=> Hypoxanthine. Deoxyinosine + Orthophosphate <=> Hypoxanthine + 2-Deoxy-D-ribose 1-phosphate (R02748, EC 2.4.2.1). Catalysed by purine-nucleoside phosphorylase: Ping_2864.
* AMP <=> Adenine. AMP + Diphosphate <=> Adenine + 5-Phospho-alpha-D-ribose 1-diphosphate (R00190, EC 2.4.2.7). Catalysed by adenine phosphoribosyltransferase: Ping_2278.
* Adenosine <=> Adenine. Adenosine + Orthophosphate <=> Adenine + alpha-D-Ribose 1-phosphate (R01561, EC 2.4.2.1). Catalysed by purine-nucleoside phosphorylase: Ping_2864; purine-nucleoside/S-methyl-5'-thioadenosine phosphorylase / adenosine deaminase: Ping_3264; purine/pyrimidine-nucleoside phosphorylase: Ping_3196.
* Xanthosine 5'-phosphate => Xanthosine. Xanthosine 5'-phosphate + H2O <=> Xanthosine + Orthophosphate (R02719, EC 3.1.3.5). Catalysed by 5'/3'-nucleotidase: Ping_0675; 5'-nucleotidase / UDP-sugar diphosphatase: Ping_2695.
* Xanthosine <=> Xanthine. Xanthosine + Orthophosphate <=> Xanthine + alpha-D-Ribose 1-phosphate (R02297, EC 2.4.2.1). Catalysed by purine-nucleoside phosphorylase: Ping_2864; purine/pyrimidine-nucleoside phosphorylase: Ping_3196.
* Allantoate => (S)-Ureidoglycine. Allantoate + H2O <=> (S)-Ureidoglycine + Ammonia + CO2 (R02423, EC 3.5.3.9). Catalysed by allantoate deiminase: Ping_2423.
* Urea => HCO3- + Ammonia. Urea + 2 H2O <=> HCO3- + 2 Ammonia (R13420, EC 3.5.1.5). Catalysed by urease subunit alpha: Ping_2994; urease subunit beta: Ping_2993; urease subunit gamma: Ping_2992.
* Oxamate => Oxalate + Ammonia. Oxamate + H2O <=> Oxalate + Ammonia (R11617, EC 3.5.1.126). Catalysed by oxamate amidohydrolase: Ping_2425.
* (S)-Ureidoglycine => Glycine + Oxalureate. (S)-Ureidoglycine + Glyoxylate <=> Glycine + Oxalureate (R10908, EC 2.6.1.112). Catalysed by (S)-ureidoglycine---glyoxylate transaminase: Ping_2424.
* P1,P4-Bis(5'-adenosyl)tetraphosphate => ADP. P1,P4-Bis(5'-adenosyl)tetraphosphate + H2O <=> 2 ADP (R00125, EC 3.6.1.41). Catalysed by bis(5'-nucleosyl)-tetraphosphatase (symmetrical): Ping_1046.
* ATP => AMP. ATP + H2O <=> AMP + Diphosphate (R00087, EC 3.6.1.9). Catalysed by nucleoside triphosphate diphosphatase: Ping_0665.
* ATP => 3',5'-Cyclic AMP. ATP <=> 3',5'-Cyclic AMP + Diphosphate (R00089, EC 4.6.1.1). Catalysed by adenylate cyclase, class 1: Ping_0061.
* 3',5'-Cyclic AMP => AMP. 3',5'-Cyclic AMP + H2O <=> AMP (R00191, EC 3.1.4.53). Catalysed by 3',5'-cyclic-AMP phosphodiesterase: Ping_3358.
* ATP => dATP. ATP + Formate <=> dATP + CO2 + H2O (R11634, EC 1.1.98.6). Catalysed by ribonucleoside-triphosphate reductase (formate): Ping_0740.
* dGTP => dGMP. dGTP + H2O <=> dGMP + Diphosphate (R01855, EC 3.6.1.-). Catalysed by XTP/dITP diphosphohydrolase: Ping_3045.
* dGMP <=> Deoxyguanosine. dGMP + H2O <=> Deoxyguanosine + Orthophosphate (R01968, EC 3.1.3.5). Catalysed by 5'/3'-nucleotidase: Ping_0675; 5'-nucleotidase / UDP-sugar diphosphatase: Ping_2695.
* dGMP <=> dGDP. ATP + dGMP <=> ADP + dGDP (R02090, EC 2.7.4.8). Catalysed by guanylate kinase: Ping_3623.
* N6-Succino-2-amino-2'-deoxyadenylate => dZMP. N6-Succino-2-amino-2'-deoxyadenylate <=> dZMP + Fumarate (R12851, EC 4.3.2.2). Catalysed by adenylosuccinate lyase: Ping_0961.
* dZMP => dZDP. dZMP + ATP <=> dZDP + ADP (R12852, EC 2.7.4.8). Catalysed by guanylate kinase: Ping_3623.
* dZDP => dZTP. dZDP + ATP <=> dZTP + ADP (R12853, EC 2.7.4.6). Catalysed by nucleoside-diphosphate kinase: Ping_3326.
* Deoxyguanosine <=> Guanine. Deoxyguanosine + Orthophosphate <=> Guanine + 2-Deoxy-D-ribose 1-phosphate (R01969, EC 2.4.2.1). Catalysed by purine-nucleoside phosphorylase: Ping_2864.
* dGTP => Deoxyguanosine. dGTP + H2O <=> Deoxyguanosine + Triphosphate (R01856, EC 3.1.5.1). Catalysed by dGTPase: Ping_1412.
* GTP => GMP. GTP + H2O <=> GMP + Diphosphate (R00426, EC 3.6.1.9). Catalysed by nucleoside triphosphate diphosphatase: Ping_0665.
* GTP => Guanosine 3'-diphosphate 5'-triphosphate. ATP + GTP <=> AMP + Guanosine 3'-diphosphate 5'-triphosphate (R00429, EC 2.7.6.5). Catalysed by GTP pyrophosphokinase: Ping_0530; GTP diphosphokinase / guanosine-3',5'-bis(diphosphate) 3'-diphosphatase: Ping_0203.
* Guanosine 3'-diphosphate 5'-triphosphate <=> Guanosine 3',5'-bis(diphosphate). Guanosine 3'-diphosphate 5'-triphosphate + H2O <=> Guanosine 3',5'-bis(diphosphate) + Orthophosphate (R03409, EC 3.6.1.11, 3.6.1.40). Catalysed by exopolyphosphatase / guanosine-5'-triphosphate,3'-diphosphate pyrophosphatase: Ping_2413, Ping_3192.
* Guanosine 3',5'-bis(diphosphate) <=> GDP. Guanosine 3',5'-bis(diphosphate) + H2O <=> GDP + Diphosphate (R00336, EC 3.1.7.2). Catalysed by GTP diphosphokinase / guanosine-3',5'-bis(diphosphate) 3'-diphosphatase: Ping_0203.
* GTP => 3',5'-Cyclic GMP. GTP <=> 3',5'-Cyclic GMP + Diphosphate (R00434, EC 4.6.1.1). Catalysed by adenylate cyclase, class 1: Ping_0061.
* GTP => dGTP. GTP + Formate <=> dGTP + CO2 + H2O (R11633, EC 1.1.98.6). Catalysed by ribonucleoside-triphosphate reductase (formate): Ping_0740.
* IDP <=> ITP. ATP + IDP <=> ADP + ITP (R00722, EC 2.7.4.6). Catalysed by nucleoside-diphosphate kinase: Ping_3326.
* ITP => IMP. ITP + H2O <=> IMP + Diphosphate (R00720, EC 3.6.1.66). Catalysed by XTP/dITP diphosphohydrolase: Ping_3045; nucleoside triphosphate diphosphatase: Ping_0665.
* ADP-ribose => D-Ribose 5-phosphate. ADP-ribose + H2O <=> AMP + D-Ribose 5-phosphate (R01054, EC 3.6.1.13, 3.6.1.-). Catalysed by ADP-ribose diphosphatase: Ping_3359; ADP compounds hydrolase: Ping_0119.
* alpha-D-Ribose 1-phosphate <=> D-Ribose 5-phosphate (R01057, EC 5.4.2.2, 5.4.2.7). Catalysed by phosphoglucomutase: Ping_0879; phosphopentomutase: Ping_2863.
* XTP => Xanthosine 5'-phosphate. XTP + H2O <=> Xanthosine 5'-phosphate + Diphosphate (R02720, EC 3.6.1.66). Catalysed by XTP/dITP diphosphohydrolase: Ping_3045.
* dIDP <=> dITP. ATP + dIDP <=> ADP + dITP (R03530, EC 2.7.4.6). Catalysed by nucleoside-diphosphate kinase: Ping_3326.
* dITP => 2'-Deoxyinosine 5'-phosphate. dITP + H2O <=> 2'-Deoxyinosine 5'-phosphate + Diphosphate (R03531, EC 3.6.1.66). Catalysed by XTP/dITP diphosphohydrolase: Ping_3045.
* 3'-AMP => Adenosine. 3'-AMP + H2O <=> Adenosine + Orthophosphate (R01562, EC 3.1.3.6). Catalysed by 5'/3'-nucleotidase: Ping_0675.
* Guanosine 3'-phosphate => Guanosine. Guanosine 3'-phosphate + H2O <=> Guanosine + Orthophosphate (R02148, EC 3.1.3.6). Catalysed by 5'/3'-nucleotidase: Ping_0675.
* Sulfate => Adenylyl sulfate. ATP + Sulfate <=> Diphosphate + Adenylyl sulfate (R00529, EC 2.7.7.4). Catalysed by sulfate adenylyltransferase subunit 1: Ping_0798; sulfate adenylyltransferase subunit 2: Ping_0796.
* Adenylyl sulfate => 3'-Phosphoadenylyl sulfate. ATP + Adenylyl sulfate <=> ADP + 3'-Phosphoadenylyl sulfate (R00509, EC 2.7.1.25). Catalysed by adenylylsulfate kinase: Ping_0800.

Modules complete in this genome:
* De novo purine biosynthesis, PRPP + glutamine => IMP (M00048)
* Adenine ribonucleotide biosynthesis, IMP => ADP,ATP (M00049)
* Guanine ribonucleotide biosynthesis, IMP => GDP,GTP (M00050)
* Deoxyribonucleotide biosynthesis, ADP/GDP/CDP/UDP => dATP/dGTP/dCTP/dUTP (M00053)
* PRPP biosynthesis, ribose-5P => PRPP (M00005)
